Clusters of the STRING functional association network
Organism: Pseudomonas koreensis

Mixed, incl. Helix_turn_helix, mercury resistance, and Heavy-metal-associated domain: ANH96451.1 (Cu(I)-responsive transcriptional regulator); ANH96452.1 (Copper-translocating P-type ATPase); ANH96453.1 (Hypothetical protein); ANH96454.1 (Copper resistance protein CopZ); ANH96455.1 (Bcr/CflA family drug resistance efflux transporter); ANH96496.1 (MerR family transcriptional regulator); ANH97727.1 (MerR family transcriptional regulator); ANH97856.1 (Transcriptional regulator); ANH97857.1 (Cation transporter); ANI00563.1 (Copper-translocating P-type ATPase); ANI01042.1 (Cd(II)/Pb(II)-responsive transcriptional regulator)
Heavy-metal-associated domain, and Export across plasma membrane: ANH96451.1 (Cu(I)-responsive transcriptional regulator); ANH96452.1 (Copper-translocating P-type ATPase); ANH96453.1 (Hypothetical protein); ANH96454.1 (Copper resistance protein CopZ); ANH96455.1 (Bcr/CflA family drug resistance efflux transporter)
Mixed, incl. ArsC family, and Manganese ion transport: ANH96854.1 (Fe-S metabolism protein SufE); ANH96855.1 (Cysteine sulfinate desulfinase); dapD (2,3,4,5-tetrahydropyridine-2,6-dicarboxylate N-succinyltransferase); ANH96857.1 (Arsenate reductase); ANH96858.1 (Na+/H+ antiporter); mntH (Divalent metal cation transporter)
Mixed, incl. Protein tetramerization, and Lycopene cyclase protein: ANH98703.1 (Arsenical resistance protein ArsH); ANH98704.1 (ArsC family transcriptional regulator); ANH98705.1 (Transcriptional regulator); ANH98707.1 (Choline dehydrogenase); ANH98708.1 (MFS transporter)
Mostly uncharacterized, incl. Rnf-Nqr subunit, membrane protein, and Cytochrome C oxidase, cbb3-type, subunit III: ANH95863.1 (Diguanylate phosphodiesterase); ANH95864.1 (N-acetylmuramoyl-L-alanine amidase); ANH95865.1 (Hypothetical protein); ANH95866.1 (Endonuclease); ANH95867.1 (Thiol:disulfide interchange protein); ANH95868.1 (Derived by automated computational analysis using gene prediction meth); ANH95869.1 (Cytochrome); ANH96531.1 (Symporter); ANH96532.1 (Ubiquinone-binding protein); ANH96533.1 (RnfH family protein); ANH96784.1 (MFS transporter); ANH96785.1 (Transporter); ANH96786.1 (Cytochrome C assembly protein); ANH99107.1 (Thiamine biosynthesis protein ApbE); mgtE (Magnesium transporter); ANH99517.1 (Cell envelope protein SmpA); ANH99639.1 (Cold-shock protein); ANH99640.1 (Hypothetical protein); ANH99743.1 (NADH:quinone oxidoreductase); ANH99744.1 (Electron transporter RnfB); rnfD (Electron transport complex subunit RsxD); ANH99746.1 (Electron transporter RnfG); ANH99747.1 (NADH:quinone oxidoreductase); ANH99749.1 (Hypothetical protein)
Mixed, incl. Rnf-Nqr subunit, membrane protein, and Ubiquinone binding: ANH96531.1 (Symporter); ANH96532.1 (Ubiquinone-binding protein); ANH96533.1 (RnfH family protein); ANH99107.1 (Thiamine biosynthesis protein ApbE); ANH99743.1 (NADH:quinone oxidoreductase); ANH99744.1 (Electron transporter RnfB); rnfD (Electron transport complex subunit RsxD); ANH99746.1 (Electron transporter RnfG); ANH99747.1 (NADH:quinone oxidoreductase); ANH99749.1 (Hypothetical protein)
Rnf-Nqr subunit, membrane protein, and 4Fe-4S dicluster domain: ANH99743.1 (NADH:quinone oxidoreductase); ANH99744.1 (Electron transporter RnfB); rnfD (Electron transport complex subunit RsxD); ANH99746.1 (Electron transporter RnfG); ANH99747.1 (NADH:quinone oxidoreductase)
glutaminyl-tRNA synthase (glutamine-hydrolyzing) activity: gatB (aspartyl/glutamyl-tRNA amidotransferase subunit B); gatA (aspartyl/glutamyl-tRNA amidotransferase subunit A); gatC (asparaginyl/glutamyl-tRNA amidotransferase subunit C); glnS (glutamine--tRNA ligase); ANI00967.1 (Amidase)
Mixed, incl. Cytochrome C oxidase, cbb3-type, subunit III , and Ami_2: ANH95863.1 (Diguanylate phosphodiesterase); ANH95864.1 (N-acetylmuramoyl-L-alanine amidase); ANH95865.1 (Hypothetical protein); ANH95866.1 (Endonuclease); ANH95867.1 (Thiol:disulfide interchange protein); ANH95868.1 (Derived by automated computational analysis using gene prediction meth); ANH95869.1 (Cytochrome); ANH96784.1 (MFS transporter); ANH96785.1 (Transporter); ANH96786.1 (Cytochrome C assembly protein); ANH99639.1 (Cold-shock protein); ANH99640.1 (Hypothetical protein)
Mixed, incl. Ami_2, and Protein lipidation: ANH95863.1 (Diguanylate phosphodiesterase); ANH95864.1 (N-acetylmuramoyl-L-alanine amidase); ANH95865.1 (Hypothetical protein); ANH95866.1 (Endonuclease); ANH95867.1 (Thiol:disulfide interchange protein)
Mixed, incl. RDD family, and Cold shock, CspA: ANH96784.1 (MFS transporter); ANH96785.1 (Transporter); ANH96786.1 (Cytochrome C assembly protein); ANH99639.1 (Cold-shock protein); ANH99640.1 (Hypothetical protein)
Mixed, incl. Phosphate ion transport, and NlpC/P60 family: ANH95826.1 (3-methyladenine DNA glycosylase); ANH95828.1 (Pilus assembly protein PilZ); ANH96019.1 (Alpha/beta hydrolase); ANH96020.1 (Fis family transcriptional regulator); trmL (tRNA (cytosine(34)-2'-O)-methyltransferase TrmL); ANH96132.1 (Hypothetical protein); ANH97019.1 (Nuclease PIN); ANH97020.1 (Hypothetical protein); ANH97365.1 (Peptidase P60); ANH97366.1 (Peptidase P60); ANH97730.1 (Hypothetical protein); ANH98035.1 (Phosphonate ABC transporter, permease protein PhnE); ANH98036.1 (ABC transporter permease); phnC (Phosphonate ABC transporter); ANH98038.1 (Putative selenate ABC transporter substrate-binding protein); ANH98039.1 (Phosphohydrolase); ANH98040.1 (Transcriptional regulator); ANH98041.1 (Hypothetical protein); ANH98042.1 (LysR family transcriptional regulator); ANH98516.1 (Alkaline phosphatase); ANH98580.1 (Phosphatase); uppP-2 (Undecaprenyl-diphosphatase); ANH99483.1 (3-methyladenine DNA glycosylase); ttcA (tRNA 2-thiocytidine(32) synthetase TtcA); ANI01001.1 (Type I secretion protein); phnN (Phosphonate metabolism protein/1,5-bisphosphokinase (PRPP-forming) Phn); ANI00120.1 (MFS transporter); ppa (Inorganic pyrophosphatase); ANI00512.1 (Hypothetical protein); ANI00513.1 (Peptidase P60); ppk (RNA degradosome polyphosphate kinase); ANI00650.1 (Hypothetical protein); phoU (Phosphate transport system regulatory protein PhoU); pstB (Phosphate ABC transporter ATP-binding protein); pstA (Phosphate ABC transporter, permease protein PstA); ANI00787.1 (Phosphate ABC transporter permease); ANI00788.1 (Phosphate-binding protein); ANI00789.1 (MFS transporter); ANI01053.1 (acyl-CoA thioesterase); ANI00790.1 (D-hexose-6-phosphate mutarotase)
Mixed, incl. Phosphate ion transport, and ABC-type phosphonate transporter activity: ANH96019.1 (Alpha/beta hydrolase); ANH96020.1 (Fis family transcriptional regulator); ANH97019.1 (Nuclease PIN); ANH97020.1 (Hypothetical protein); ANH97730.1 (Hypothetical protein); ANH98035.1 (Phosphonate ABC transporter, permease protein PhnE); ANH98036.1 (ABC transporter permease); phnC (Phosphonate ABC transporter); ANH98038.1 (Putative selenate ABC transporter substrate-binding protein); ANH98039.1 (Phosphohydrolase); ANH98040.1 (Transcriptional regulator); ANH98041.1 (Hypothetical protein); ANH98042.1 (LysR family transcriptional regulator); ANH98516.1 (Alkaline phosphatase); ANH98580.1 (Phosphatase); phnN (Phosphonate metabolism protein/1,5-bisphosphokinase (PRPP-forming) Phn); ANI00120.1 (MFS transporter); ppa (Inorganic pyrophosphatase); ppk (RNA degradosome polyphosphate kinase); ANI00650.1 (Hypothetical protein); phoU (Phosphate transport system regulatory protein PhoU); pstB (Phosphate ABC transporter ATP-binding protein); pstA (Phosphate ABC transporter, permease protein PstA); ANI00787.1 (Phosphate ABC transporter permease); ANI00788.1 (Phosphate-binding protein); ANI00789.1 (MFS transporter); ANI01053.1 (acyl-CoA thioesterase); ANI00790.1 (D-hexose-6-phosphate mutarotase)
Mixed, incl. Phosphate ion transport, and ABC-type phosphonate transporter activity: ANH97730.1 (Hypothetical protein); ANH98035.1 (Phosphonate ABC transporter, permease protein PhnE); ANH98036.1 (ABC transporter permease); phnC (Phosphonate ABC transporter); ANH98038.1 (Putative selenate ABC transporter substrate-binding protein); ANH98039.1 (Phosphohydrolase); ANH98040.1 (Transcriptional regulator); ANH98041.1 (Hypothetical protein); ANH98042.1 (LysR family transcriptional regulator); ANH98516.1 (Alkaline phosphatase); ANH98580.1 (Phosphatase); phnN (Phosphonate metabolism protein/1,5-bisphosphokinase (PRPP-forming) Phn); ppa (Inorganic pyrophosphatase); ppk (RNA degradosome polyphosphate kinase); ANI00650.1 (Hypothetical protein); phoU (Phosphate transport system regulatory protein PhoU); pstB (Phosphate ABC transporter ATP-binding protein); pstA (Phosphate ABC transporter, permease protein PstA); ANI00787.1 (Phosphate ABC transporter permease); ANI00788.1 (Phosphate-binding protein); ANI00789.1 (MFS transporter); ANI01053.1 (acyl-CoA thioesterase); ANI00790.1 (D-hexose-6-phosphate mutarotase)
Phosphate ion transport, and Polyphosphate kinase activity: ANH97730.1 (Hypothetical protein); ANH98516.1 (Alkaline phosphatase); ANH98580.1 (Phosphatase); ppa (Inorganic pyrophosphatase); ppk (RNA degradosome polyphosphate kinase); ANI00650.1 (Hypothetical protein); phoU (Phosphate transport system regulatory protein PhoU); pstB (Phosphate ABC transporter ATP-binding protein); pstA (Phosphate ABC transporter, permease protein PstA); ANI00787.1 (Phosphate ABC transporter permease); ANI00788.1 (Phosphate-binding protein)
Phosphate ion transport: phoU (Phosphate transport system regulatory protein PhoU); pstB (Phosphate ABC transporter ATP-binding protein); pstA (Phosphate ABC transporter, permease protein PstA); ANI00787.1 (Phosphate ABC transporter permease); ANI00788.1 (Phosphate-binding protein)
ABC-type phosphonate transporter activity, and Guanylate kinase homologues.: ANH98035.1 (Phosphonate ABC transporter, permease protein PhnE); ANH98036.1 (ABC transporter permease); phnC (Phosphonate ABC transporter); ANH98038.1 (Putative selenate ABC transporter substrate-binding protein); phnN (Phosphonate metabolism protein/1,5-bisphosphokinase (PRPP-forming) Phn)
Mixed, incl. Phosphate transporter family, and Suppression of phagosomal maturation: ANH96019.1 (Alpha/beta hydrolase); ANH96020.1 (Fis family transcriptional regulator); ANH97019.1 (Nuclease PIN); ANH97020.1 (Hypothetical protein); ANI00120.1 (MFS transporter)
Pyrimidine ribonucleoside triphosphate metabolic process, and ACT domain: pyrG (CTP synthase); dcd (Deoxycytidine triphosphate deaminase); ANH99469.1 (Nucleoside triphosphate pyrophosphohydrolase); relA (GTP diphosphokinase); ndk (Nucleoside-diphosphate kinase); ANI00647.1 (Exopolyphosphatase); ANI00735.1 ((p)ppGpp synthetase)
Mixed, incl. NlpC/P60 family, and Methyladenine glycosylase: ANH95826.1 (3-methyladenine DNA glycosylase); ANH95828.1 (Pilus assembly protein PilZ); trmL (tRNA (cytosine(34)-2'-O)-methyltransferase TrmL); ANH96132.1 (Hypothetical protein); ANH97365.1 (Peptidase P60); ANH97366.1 (Peptidase P60); uppP-2 (Undecaprenyl-diphosphatase); ANH99483.1 (3-methyladenine DNA glycosylase); ttcA (tRNA 2-thiocytidine(32) synthetase TtcA); ANI01001.1 (Type I secretion protein); ANI00512.1 (Hypothetical protein); ANI00513.1 (Peptidase P60)
NlpC/P60 family, and Bacitracin resistance protein BacA: ANH97365.1 (Peptidase P60); ANH97366.1 (Peptidase P60); uppP-2 (Undecaprenyl-diphosphatase); ANI01001.1 (Type I secretion protein); ANI00512.1 (Hypothetical protein); ANI00513.1 (Peptidase P60)
Mixed, incl. Alginic acid metabolic process, and Outer membrane porin, OprD family: ANH95888.1 (MFS transporter); ANH96285.1 (DUF3298 domain-containing protein); ANH96295.1 (Histidine kinase); ANH96620.1 (TIGR02099 family protein); ANH96721.1 (Alginate O-acetyltransferase); ANH96722.1 (Alginate O-acetyltransferase); ANH96723.1 (poly(beta-D-mannuronate) O-acetylase); algL (poly(beta-D-mannuronate) lyase); ANH96725.1 (Alginate O-acetyltransferase); ANI00908.1 (poly(beta-D-mannuronate) C5 epimerase); ANH96726.1 (Transcriptional regulator); ANH96727.1 (Alginate biosynthesis protein); ANH96728.1 (Derived by automated computational analysis using gene prediction meth); ANH96729.1 (Glycosyl transferase); ANH96730.1 (GDP-mannose dehydrogenase); ANH96989.1 (Beta-agarase); ANH97033.1 (Porin); ANH97359.1 (Dehydrogenase); ANH97362.1 (Hypothetical protein); ANH97363.1 (AI-2E family transporter); zipA (Cell division protein ZipA); ANH97760.1 (Porin); ANH97960.1 (Sulfatase); ANH98366.1 (Porin); ANH98414.1 (Hypothetical protein); ANH98694.1 (Hypothetical protein); ANI00973.1 (Hypothetical protein); ANH98851.1 (Hypothetical protein); ANH98852.1 (Hypothetical protein); ANH99119.1 (PasA protein); ANH99301.1 (Metal-chelation protein CHAD); ANH99351.1 (Hypothetical protein); ANH99363.1 (Hypothetical protein); ANH99438.1 (Dehydrogenase); ANH99454.1 (DUF4892 domain-containing protein); ANH99468.1 (Nucleoprotein/polynucleotide-associated enzyme); ANH99515.1 (DNA-binding protein); rnt (Ribonuclease T); ANH99933.1 (Cytochrome D ubiquinol oxidase subunit III); ANI00168.1 (Hypothetical protein); lptE (Hypothetical protein); ANI00483.1 (Amine oxidase); ANI00556.1 (Hypothetical protein); ANI00557.1 (GTPase SAR1); ANI00584.1 (Thiol-disulfide isomerase); ANI00604.1 (Porin); ANI00819.1 (Cell wall assembly protein); ANI00823.1 (Hypothetical protein)
Mixed, incl. Alginic acid metabolic process, and Outer membrane porin, OprD family: ANH95888.1 (MFS transporter); ANH96285.1 (DUF3298 domain-containing protein); ANH96295.1 (Histidine kinase); ANH96620.1 (TIGR02099 family protein); ANH96721.1 (Alginate O-acetyltransferase); ANH96722.1 (Alginate O-acetyltransferase); ANH96723.1 (poly(beta-D-mannuronate) O-acetylase); algL (poly(beta-D-mannuronate) lyase); ANH96725.1 (Alginate O-acetyltransferase); ANI00908.1 (poly(beta-D-mannuronate) C5 epimerase); ANH96726.1 (Transcriptional regulator); ANH96727.1 (Alginate biosynthesis protein); ANH96728.1 (Derived by automated computational analysis using gene prediction meth); ANH96729.1 (Glycosyl transferase); ANH96730.1 (GDP-mannose dehydrogenase); ANH96989.1 (Beta-agarase); ANH97033.1 (Porin); ANH97760.1 (Porin); ANH97960.1 (Sulfatase); ANH98366.1 (Porin); ANH98414.1 (Hypothetical protein); ANH98694.1 (Hypothetical protein); ANI00973.1 (Hypothetical protein); ANH98851.1 (Hypothetical protein); ANH98852.1 (Hypothetical protein); ANH99119.1 (PasA protein); ANH99301.1 (Metal-chelation protein CHAD); ANH99351.1 (Hypothetical protein); ANH99363.1 (Hypothetical protein); ANH99438.1 (Dehydrogenase); ANH99454.1 (DUF4892 domain-containing protein); ANH99515.1 (DNA-binding protein); ANH99933.1 (Cytochrome D ubiquinol oxidase subunit III); ANI00168.1 (Hypothetical protein); lptE (Hypothetical protein); ANI00483.1 (Amine oxidase); ANI00556.1 (Hypothetical protein); ANI00557.1 (GTPase SAR1); ANI00584.1 (Thiol-disulfide isomerase); ANI00604.1 (Porin); ANI00819.1 (Cell wall assembly protein); ANI00823.1 (Hypothetical protein)
Mostly uncharacterized, incl. Outer membrane porin, OprD family, and NAD catabolic process: ANH95888.1 (MFS transporter); ANH96285.1 (DUF3298 domain-containing protein); ANH96295.1 (Histidine kinase); ANH96620.1 (TIGR02099 family protein); ANH96989.1 (Beta-agarase); ANH97033.1 (Porin); ANH97760.1 (Porin); ANH97960.1 (Sulfatase); ANH98366.1 (Porin); ANH98414.1 (Hypothetical protein); ANH98851.1 (Hypothetical protein); ANH98852.1 (Hypothetical protein); ANH99119.1 (PasA protein); ANH99301.1 (Metal-chelation protein CHAD); ANH99351.1 (Hypothetical protein); ANH99363.1 (Hypothetical protein); ANH99438.1 (Dehydrogenase); ANH99454.1 (DUF4892 domain-containing protein); ANH99515.1 (DNA-binding protein); ANH99933.1 (Cytochrome D ubiquinol oxidase subunit III); lptE (Hypothetical protein); ANI00483.1 (Amine oxidase); ANI00556.1 (Hypothetical protein); ANI00557.1 (GTPase SAR1); ANI00584.1 (Thiol-disulfide isomerase); ANI00604.1 (Porin); ANI00819.1 (Cell wall assembly protein); ANI00823.1 (Hypothetical protein)
Mixed, incl. Outer membrane porin, OprD family, and NAD catabolic process: ANH96295.1 (Histidine kinase); ANH96620.1 (TIGR02099 family protein); ANH96989.1 (Beta-agarase); ANH97033.1 (Porin); ANH97760.1 (Porin); ANH97960.1 (Sulfatase); ANH98366.1 (Porin); ANH98414.1 (Hypothetical protein); ANH98851.1 (Hypothetical protein); ANH98852.1 (Hypothetical protein); ANH99119.1 (PasA protein); ANH99301.1 (Metal-chelation protein CHAD); ANH99351.1 (Hypothetical protein); ANH99363.1 (Hypothetical protein); ANH99438.1 (Dehydrogenase); ANH99454.1 (DUF4892 domain-containing protein); ANH99515.1 (DNA-binding protein); lptE (Hypothetical protein); ANI00483.1 (Amine oxidase); ANI00584.1 (Thiol-disulfide isomerase); ANI00604.1 (Porin)
Mixed, incl. Gluconolactonase activity, and Uncharacterized protein conserved in bacteria (DUF2059): ANH96295.1 (Histidine kinase); ANH96989.1 (Beta-agarase); ANH97960.1 (Sulfatase); ANH98851.1 (Hypothetical protein); ANH98852.1 (Hypothetical protein); ANH99119.1 (PasA protein); ANH99301.1 (Metal-chelation protein CHAD); ANH99351.1 (Hypothetical protein); ANH99515.1 (DNA-binding protein); ANI00483.1 (Amine oxidase)
Mixed, incl. Tyrosine metabolism, and Cell outer membrane: ANH96295.1 (Histidine kinase); ANH98851.1 (Hypothetical protein); ANH98852.1 (Hypothetical protein); ANH99301.1 (Metal-chelation protein CHAD); ANI00483.1 (Amine oxidase)
Mixed, incl. Oligosaccharide transport, and AsmA-like C-terminal region: ANH96620.1 (TIGR02099 family protein); ANH99363.1 (Hypothetical protein); ANH99438.1 (Dehydrogenase); ANH99454.1 (DUF4892 domain-containing protein); ANI00604.1 (Porin)
Alginic acid metabolic process: ANH96721.1 (Alginate O-acetyltransferase); ANH96722.1 (Alginate O-acetyltransferase); ANH96723.1 (poly(beta-D-mannuronate) O-acetylase); algL (poly(beta-D-mannuronate) lyase); ANH96725.1 (Alginate O-acetyltransferase); ANI00908.1 (poly(beta-D-mannuronate) C5 epimerase); ANH96726.1 (Transcriptional regulator); ANH96727.1 (Alginate biosynthesis protein); ANH96728.1 (Derived by automated computational analysis using gene prediction meth); ANH96729.1 (Glycosyl transferase); ANH96730.1 (GDP-mannose dehydrogenase)
Alginic acid metabolic process: algL (poly(beta-D-mannuronate) lyase); ANH96725.1 (Alginate O-acetyltransferase); ANI00908.1 (poly(beta-D-mannuronate) C5 epimerase); ANH96726.1 (Transcriptional regulator); ANH96727.1 (Alginate biosynthesis protein)
Mixed, incl. AI-2E family transporter, and Exonuclease domain in DNA-polymerase alpha and epsilon chain, ribonuclease T and other exonucleases: ANH97359.1 (Dehydrogenase); ANH97362.1 (Hypothetical protein); ANH97363.1 (AI-2E family transporter); zipA (Cell division protein ZipA); ANH99468.1 (Nucleoprotein/polynucleotide-associated enzyme); rnt (Ribonuclease T)
Mostly uncharacterized, incl. ubiE/COQ5 methyltransferase family, and Protein of unknown function (DUF1289): ANH95893.1 (Hypothetical protein); ANH96297.1 (Molecular chaperone); ANH96299.1 (Thiosulfate sulfurtransferase); ANH96328.1 (Hypothetical protein); ANH97910.1 (Fe-S protein); ANI00937.1 (tRNA hydroxylase); ANH97951.1 (Cobalt chelatase); ANH97953.1 (Serine/threonine protein phosphatase); ANH97954.1 (Rhomboid family intramembrane serine protease); ANH97955.1 (Hypothetical protein); ANH97956.1 (Hypothetical protein); ANH99091.1 (Anti-anti-sigma factor); ANH99092.1 (Fused response regulator/phosphatase); ANH99118.1 (Hypothetical protein); ANH99955.1 (Hypothetical protein); ANI00467.1 (ArsR family transcriptional regulator); ANI00583.1 (Alpha/beta hydrolase); ANI00686.1 (Hypothetical protein)
Mixed, incl. ubiE/COQ5 methyltransferase family, and Transsulfuration: ANH95893.1 (Hypothetical protein); ANH96297.1 (Molecular chaperone); ANH96299.1 (Thiosulfate sulfurtransferase); ANH96328.1 (Hypothetical protein); ANH99091.1 (Anti-anti-sigma factor); ANH99092.1 (Fused response regulator/phosphatase); ANH99118.1 (Hypothetical protein); ANH99955.1 (Hypothetical protein); ANI00467.1 (ArsR family transcriptional regulator); ANI00686.1 (Hypothetical protein)
Mixed, incl. ubiE/COQ5 methyltransferase family: ANH95893.1 (Hypothetical protein); ANH99118.1 (Hypothetical protein); ANH99955.1 (Hypothetical protein); ANI00467.1 (ArsR family transcriptional regulator); ANI00686.1 (Hypothetical protein)
Mixed, incl. Calcineurin-like phosphoesterase, and Serine-type endopeptidase activity: ANH97951.1 (Cobalt chelatase); ANH97953.1 (Serine/threonine protein phosphatase); ANH97954.1 (Rhomboid family intramembrane serine protease); ANH97955.1 (Hypothetical protein); ANH97956.1 (Hypothetical protein)
Mostly uncharacterized, incl. Negative regulation of secondary metabolite biosynthetic process, and Single-stranded RNA binding: ANH96112.1 (Hypothetical protein); ANH96113.1 (Oxidative damage protection protein); ANH96115.1 (Cell envelope biogenesis protein AsmA); ANH96116.1 (Acetyltransferase); ANH96423.1 (Hypothetical protein); ANH96753.1 (NrdH-redoxin); ANH96754.1 (Nucleoid-associated protein YejK); ANH96849.1 (Hypothetical protein); ANH98169.1 (Transcriptional regulator); ANH99226.1 (Transcriptional regulator); ANH99486.1 (SprT family protein); ANH99671.1 (RNA-binding protein); ANI01006.1 (Glycoside hydrolase); ANH99674.1 (DUF2334 domain-containing protein); ANH99675.1 (Hypothetical protein); ANH99677.1 (H-NS histone); ANH99952.1 (Hypothetical protein); ANI00453.1 (TIGR01666 family membrane protein); ANI00608.1 (Adenylate cyclase)
Mixed, incl. Negative regulation of secondary metabolite biosynthetic process, and Lysyltransferase activity: ANH96423.1 (Hypothetical protein); ANH96849.1 (Hypothetical protein); ANH98169.1 (Transcriptional regulator); ANH99226.1 (Transcriptional regulator); ANH99671.1 (RNA-binding protein); ANI01006.1 (Glycoside hydrolase); ANH99674.1 (DUF2334 domain-containing protein); ANH99675.1 (Hypothetical protein); ANH99677.1 (H-NS histone); ANI00608.1 (Adenylate cyclase)
Mixed, incl. Lysyltransferase activity, and Structural constituent of chromatin: ANH96423.1 (Hypothetical protein); ANH99226.1 (Transcriptional regulator); ANI01006.1 (Glycoside hydrolase); ANH99674.1 (DUF2334 domain-containing protein); ANH99675.1 (Hypothetical protein)
Mixed, incl. AsmA-like C-terminal region, and Acetyltransferase (GNAT) family: ANH96112.1 (Hypothetical protein); ANH96113.1 (Oxidative damage protection protein); ANH96115.1 (Cell envelope biogenesis protein AsmA); ANH96116.1 (Acetyltransferase); ANH99952.1 (Hypothetical protein)
Mixed, incl. Lipopolysaccharide kinase (Kdo/WaaP) family, and Glycosyl transferases group 1: waaF (Lipopolysaccharide heptosyltransferase II); waaC (Lipopolysaccharide heptosyltransferase I); ANH96260.1 (Glucosyltransferase I RfaG); ANH96261.1 (Lipopolysaccharide core heptose(I) kinase RfaP); ANH96262.1 (Heptose kinase); ANH96263.1 (Lipopolysaccharide kinase); ANH96264.1 (Serine/threonine protein kinase); ANH96265.1 (Hypothetical protein); ANH96266.1 (Carbamoyltransferase); ANH96267.1 (Glycosyl transferase); ANH96268.1 (Acetyltransferase); ANH96269.1 (GlcNAc-PI de-N-acetylase); ANH96270.1 (Glycosyltransferase); ANI00896.1 (Glycosyl transferase); A8L59_02400 (Acyltransferase); ANH96276.1 (Metal ABC transporter ATPase); ANH96277.1 (Aldo/keto reductase); ANH96278.1 (FAD-dependent oxidoreductase); ANH96279.1 (Multidrug DMT transporter); ANH97610.1 (Peptidase); ANH97611.1 (Peptidase); ANH97612.1 (DNA-binding response regulator); ANH97613.1 (Histidine kinase); ANH98068.1 (InaA protein); ANH99367.1 (Hypothetical protein); ANH99731.1 (Hypothetical protein); ANH99732.1 (InaA protein); ANI01008.1 (SAM-dependent methyltransferase); ANH99733.1 (Two-component sensor histidine kinase); ANH99734.1 (DNA-binding response regulator); ANH99735.1 (Sulfatase); ANI00573.1 (DNA-binding protein); ANI00574.1 (DNA-binding protein)
